Glutamine biosynthesis in Natrarchaeobaculum aegyptiacum JWNM-HA 15

Genome GCF_002156705.1 (Euryarchaeota); 5 of 6 orthologous groups present.

- GdhA, Glutamate dehydrogenase (COG0334; EC 1.4.1.2;EC 1.4.1.4): B1756_RS13715 (WP_086889057.1, 440 aa), B1756_RS18490 (WP_086889888.1, 418 aa)
- GlnA, Glutamine synthetase (COG0174; EC 6.3.1.2): B1756_RS13100 (WP_086888945.1, 451 aa), B1756_RS16015 (WP_086889462.1, 451 aa)
- GltB1, Glutamate synthase domain 1 (COG0067; EC 1.4.1.13): B1756_RS00645 (WP_086886790.1, 1517 aa)
- GltB2, Glutamate synthase domain 2 (COG0069; EC 1.4.1.13): B1756_RS00645 (WP_086886790.1, 1517 aa)
- GltB3, Glutamate synthase domain 3 (COG0070; EC 1.4.1.13): B1756_RS00645 (WP_086886790.1, 1517 aa)
Not found in this genome: GltD (COG0493)
